# Arabinogalactan biosynthesis - Mycobacterium - Mycetohabitans rhizoxinica
KEGG pathway brh00572
Organism: Mycetohabitans rhizoxinica (Prokaryotes > Bacteria > Betaproteobacteria > Mycetohabitans)
Genes are placed on KEGG's reference pathway by orthology. The organism may not use every step.
Class: Metabolism > Glycan biosynthesis and metabolism

Galactofuranan biosynthesis, decaprenyl phosphate + UDP-GlcNAc (+ dTDP-Rha/UDP-Galf) => GL-5 (module M00888, partly present)
(1) Decaprenol phosphate + UDP-N-acetyl-D-glucosamine => GlcNAc-pyrophosphoryldecaprenol. Reaction R12075. No gene is listed for this step.
(2) GlcNAc-pyrophosphoryldecaprenol + dTDP-L-rhamnose => Rhamnosyl-N-acetyl-glucosaminyl-decaprenyl diphosphate. Reaction R12077. No gene is listed for this step.
(3) Rhamnosyl-N-acetyl-glucosaminyl-decaprenyl diphosphate + UDP-alpha-D-galactofuranose => Glycolipid 3. UDP-alpha-D-galactofuranose + Rhamnosyl-N-acetyl-glucosaminyl-decaprenyl diphosphate <=> UDP + Glycolipid 3 (R12078, EC 2.4.1.287). Catalysed by rhamnopyranosyl-N-acetylglucosaminyl-diphospho-decaprenol beta-1,3/1,4-galactofuranosyltransferase: RBRH_01461.
(4) Glycolipid 3 => Glycolipid 4. UDP-alpha-D-galactofuranose + Glycolipid 3 <=> UDP + Glycolipid 4 (R12079, EC 2.4.1.287). Catalysed by rhamnopyranosyl-N-acetylglucosaminyl-diphospho-decaprenol beta-1,3/1,4-galactofuranosyltransferase: RBRH_01461.
(5) Glycolipid 4 => Glycolipid 5. UDP-alpha-D-galactofuranose + Glycolipid 4 <=> UDP + Glycolipid 5 (R12080, EC 2.4.1.288). Catalysed by galactofuranosylgalactofuranosylrhamnosyl-N-acetylglucosaminyl-diphospho-decaprenol beta-1,5/1,6-galactofuranosyltransferase: RBRH_01468.
